Clusters of the STRING functional association network
Organism: Blautia producta ATCC 27340 = DSM 2950

Mostly uncharacterized, incl. Pentapeptide repeats (8 copies), and Endodeoxyribonuclease activity, producing 5-phosphomonoesters: FieF_1, MfpA, GCA_000373885_00406, GCA_000373885_00407, GCA_000373885_00408, GCA_000373885_00409, GCA_000373885_00410, GCA_000373885_00411, GCA_000373885_00412, GCA_000373885_00413, GCA_000373885_00414
Mixed, incl. Endodeoxyribonuclease activity, producing 5-phosphomonoesters, and S-adenosyl-L-methionine binding: GCA_000373885_00406, GCA_000373885_00407, GCA_000373885_00408, GCA_000373885_00409, GCA_000373885_00410
DNA mismatch repair enzyme MutH, and C-5 cytosine-specific DNA methylase: GCA_000373885_01369, GCA_000373885_01370, C3R19_24540, C3R19_24545, C3R19_24550, C3R19_29095
Mostly uncharacterized, incl. Fic/DOC family, and Virulence protein RhuM family: GCA_000373885_01231, C3R19_06070, C3R19_04155, C3R19_04160, GCA_000373885_02107, GCA_000373885_02108, GCA_000373885_02109, GCA_000373885_02110, GCA_000373885_02111, GCA_000373885_02112, GCA_000373885_02113, GCA_000373885_02114, GCA_000373885_02115, GCA_000373885_02116, SpeG, GCA_000373885_02120, YhdN_1, GCA_000373885_02124, C3R19_02815, YccF, C3R19_00495, C3R19_00500, C3R19_20395, MshD, C3R19_04970, GCA_000373885_04356, C3R19_14290, GCA_000373885_05124, GCA_000373885_05125
Mixed, incl. Virulence protein RhuM family, and Acetyltransferase (GNAT) family: GCA_000373885_01231, GCA_000373885_02107, GCA_000373885_02108, GCA_000373885_02109, GCA_000373885_02110, GCA_000373885_02111, GCA_000373885_02112, GCA_000373885_02113, GCA_000373885_02114, GCA_000373885_02115, GCA_000373885_02116, SpeG, GCA_000373885_02120, YhdN_1, GCA_000373885_02124, C3R19_20395, MshD, C3R19_14290
Mixed, incl. Virulence protein RhuM family, and P-loop containing region of AAA domain: GCA_000373885_01231, GCA_000373885_02107, GCA_000373885_02108, GCA_000373885_02109, GCA_000373885_02110, GCA_000373885_02111, GCA_000373885_02112, GCA_000373885_02113, GCA_000373885_02114, GCA_000373885_02115, GCA_000373885_02116, C3R19_14290
Mixed, incl. P-loop containing region of AAA domain, and DNA topoisomerase type II (double strand cut, ATP-hydrolyzing) activity: GCA_000373885_02111, GCA_000373885_02112, GCA_000373885_02113, GCA_000373885_02114, C3R19_14290
Virulence protein RhuM family, and Nucleic acid phosphodiester bond hydrolysis: GCA_000373885_01231, GCA_000373885_02107, GCA_000373885_02108, GCA_000373885_02109, GCA_000373885_02110
Mixed, incl. 4Fe-4S dicluster domain, and Acetyltransferase (GNAT) family: SpeG, GCA_000373885_02120, YhdN_1, GCA_000373885_02124, C3R19_20395, MshD
Mixed, incl. Fic/DOC family, and WYL domain: C3R19_06070, C3R19_04155, C3R19_04160, C3R19_00495, C3R19_00500, C3R19_04970, GCA_000373885_04356
Mixed, incl. Isoprene biosynthesis, and Folic acid-containing compound biosynthetic process: ispF, GCA_000373885_01343, SulD, folP, C3R19_04045, folE, Fgs_2, C3R19_04060, ispG, C3R19_04075, C3R19_04080, ispE, thyA, DfrD, dxr, dxs, ispD, Fgs_1, GCA_000373885_04957, HexR_2, DadA, cmk, ispH, Rps1
Isoprene biosynthesis, and Bile acid catabolic process: ispF, ispG, ispE, dxr, dxs, ispD, GCA_000373885_04957, HexR_2, DadA, cmk, ispH, Rps1
Mixed, incl. RNA-directed DNA polymerase activity, and Response to virus: GCA_000373885_00110, GCA_000373885_00346, GCA_000373885_00349, GCA_000373885_00567, GCA_000373885_00703, GCA_000373885_00704, GCA_000373885_00705, GCA_000373885_00706, GCA_000373885_00707, GCA_000373885_00708, GCA_000373885_00949, ltrA, GCA_000373885_02874, GCA_000373885_02948, GCA_000373885_03711, cas2, C3R19_13800, cas4, cas7c, cas8c, cas5c, C3R19_13775, GCA_000373885_03865, C3R19_28435, GCA_000373885_04015, GCA_000373885_04016, GCA_000373885_04017, GCA_000373885_04018, GCA_000373885_04019, GCA_000373885_04020, GCA_000373885_04021, GCA_000373885_04273, GCA_000373885_04292, GCA_000373885_04613, GCA_000373885_04614, GCA_000373885_04615, GCA_000373885_04616, GCA_000373885_04911, GCA_000373885_04912
RNA-directed DNA polymerase activity, and Maintenance of DNA repeat elements: GCA_000373885_00110, GCA_000373885_00346, GCA_000373885_00349, GCA_000373885_00567, GCA_000373885_00703, GCA_000373885_00704, GCA_000373885_00705, GCA_000373885_00706, GCA_000373885_00707, GCA_000373885_00708, GCA_000373885_00949, ltrA, GCA_000373885_02874, GCA_000373885_02948, GCA_000373885_03711, cas2, C3R19_13800, cas4, cas7c, cas8c, cas5c, C3R19_13775, GCA_000373885_03865, C3R19_28435, GCA_000373885_04273, GCA_000373885_04292
Maintenance of DNA repeat elements, and CRISPR-associated protein (Cas_Csd1): GCA_000373885_00703, GCA_000373885_00704, GCA_000373885_00705, GCA_000373885_00706, GCA_000373885_00707, GCA_000373885_00708, cas2, C3R19_13800, cas4, cas7c, cas8c, cas5c, C3R19_13775
Maintenance of DNA repeat elements, and Antiviral defense: cas2, C3R19_13800, cas4, cas7c, cas8c, cas5c
Isoprene biosynthesis: ispF, ispE, dxr, dxs, ispD
Maintenance of DNA repeat elements, and CRISPR-associated protein (Cas_Csd1): GCA_000373885_00704, GCA_000373885_00705, GCA_000373885_00706, GCA_000373885_00707, GCA_000373885_00708
RNA-directed DNA polymerase activity: GCA_000373885_00110, GCA_000373885_00346, GCA_000373885_00349, GCA_000373885_00567, GCA_000373885_00949, ltrA, GCA_000373885_02874, GCA_000373885_02948, GCA_000373885_03711, GCA_000373885_04273, GCA_000373885_04292
RNA-directed DNA polymerase activity: GCA_000373885_00110, GCA_000373885_00346, GCA_000373885_00349, GCA_000373885_00949, GCA_000373885_02948, GCA_000373885_04292
Mixed, incl. Toxin-antitoxin complex, and Helix-turn-helix XRE-family like proteins: GCA_000373885_04015, GCA_000373885_04016, GCA_000373885_04017, GCA_000373885_04018, GCA_000373885_04019, GCA_000373885_04020, GCA_000373885_04021, GCA_000373885_04613, GCA_000373885_04614, GCA_000373885_04615, GCA_000373885_04616, GCA_000373885_04911, GCA_000373885_04912
Mixed, incl. Toxin-antitoxin complex, and Helix-turn-helix XRE-family like proteins: GCA_000373885_04015, GCA_000373885_04016, GCA_000373885_04017, GCA_000373885_04018, GCA_000373885_04019, GCA_000373885_04020, GCA_000373885_04021
Mixed, incl. Transposition, and IS66 Orf2 like protein: GCA_000373885_00557, GCA_000373885_00558, GCA_000373885_01165, GCA_000373885_01166, GCA_000373885_01167, GCA_000373885_01168, GCA_000373885_01169, GCA_000373885_01170, C3R19_14715, C3R19_14705, GCA_000373885_02675, GCA_000373885_02676, GCA_000373885_02677, GCA_000373885_03319, GCA_000373885_03750, GCA_000373885_03751, GCA_000373885_04272, GCA_000373885_04274, GCA_000373885_04275, GCA_000373885_04276, GCA_000373885_04277, GCA_000373885_04278, GCA_000373885_04279, GCA_000373885_04288, GCA_000373885_04289, GCA_000373885_04290, GCA_000373885_04291, GCA_000373885_04313, GCA_000373885_04905, GCA_000373885_04906, GCA_000373885_04907, GCA_000373885_05406, GCA_000373885_05407, GCA_000373885_05408, GCA_000373885_05409, GCA_000373885_05410, GCA_000373885_05411, GCA_000373885_05412, GCA_000373885_05413, GCA_000373885_05414, GCA_000373885_05534, GCA_000373885_05560, GCA_000373885_05561, GCA_000373885_05562, GCA_000373885_05563
Mixed, incl. Transposition, DNA-mediated, and DDE transposase retroviral integrase sub-family: GCA_000373885_00557, GCA_000373885_00558, GCA_000373885_01165, GCA_000373885_01166, GCA_000373885_01167, GCA_000373885_01168, GCA_000373885_01169, GCA_000373885_01170, C3R19_14715, C3R19_14705, GCA_000373885_02675, GCA_000373885_02676, GCA_000373885_02677, GCA_000373885_04272, GCA_000373885_04274, GCA_000373885_04275, GCA_000373885_04276, GCA_000373885_04277, GCA_000373885_04278, GCA_000373885_04279, GCA_000373885_04288, GCA_000373885_04289, GCA_000373885_04290, GCA_000373885_04291, GCA_000373885_04313, GCA_000373885_04905, GCA_000373885_04906, GCA_000373885_04907, GCA_000373885_05414
Mixed, incl. Transposition, DNA-mediated, and DDE transposase retroviral integrase sub-family: GCA_000373885_00557, GCA_000373885_00558, C3R19_14715, C3R19_14705, GCA_000373885_02675, GCA_000373885_02676, GCA_000373885_02677, GCA_000373885_04272, GCA_000373885_04274, GCA_000373885_04275, GCA_000373885_04276, GCA_000373885_04277, GCA_000373885_04278, GCA_000373885_04279, GCA_000373885_04288, GCA_000373885_04289, GCA_000373885_04290, GCA_000373885_04291, GCA_000373885_04313, GCA_000373885_04907, GCA_000373885_05414
Mixed, incl. DDE transposase retroviral integrase sub-family, and Helix-turn-helix domain: C3R19_14715, C3R19_14705, GCA_000373885_02675, GCA_000373885_02676, GCA_000373885_02677, GCA_000373885_04272, GCA_000373885_04274, GCA_000373885_04278, GCA_000373885_04279, GCA_000373885_04313, GCA_000373885_04907
DDE transposase retroviral integrase sub-family, and Helix-turn-helix domain: C3R19_14715, C3R19_14705, GCA_000373885_02675, GCA_000373885_02676, GCA_000373885_02677, GCA_000373885_04272
Mixed, incl. Transposase, and DEDD transposase family: GCA_000373885_04274, GCA_000373885_04278, GCA_000373885_04279, GCA_000373885_04313, GCA_000373885_04907
Transposase sub-family, and Transcriptional regulatory protein, C terminal: GCA_000373885_04288, GCA_000373885_04289, GCA_000373885_04290, GCA_000373885_04291, GCA_000373885_05414
Mixed, incl. MarR family, and Patatin-like phospholipase: GCA_000373885_01165, GCA_000373885_01166, GCA_000373885_01167, GCA_000373885_01168, GCA_000373885_01169, GCA_000373885_01170
Mixed, incl. Bile acid catabolic process, and AAA domain: GCA_000373885_04957, HexR_2, DadA, cmk, Rps1
Mixed, incl. IS66 Orf2 like protein, and Protein serine/threonine phosphatase activity: GCA_000373885_03319, GCA_000373885_03750, GCA_000373885_03751, GCA_000373885_05406, GCA_000373885_05407, GCA_000373885_05408, GCA_000373885_05409, GCA_000373885_05410, GCA_000373885_05411, GCA_000373885_05412, GCA_000373885_05413, GCA_000373885_05534, GCA_000373885_05563
IS66 Orf2 like protein, and IS66 C-terminal element: GCA_000373885_03750, GCA_000373885_03751, GCA_000373885_05406, GCA_000373885_05407, GCA_000373885_05408, GCA_000373885_05534, GCA_000373885_05563
Mixed, incl. Transposase activity, and PPIC-type PPIASE domain: GCA_000373885_00553, GCA_000373885_00554, GCA_000373885_00555, GCA_000373885_00556, GCA_000373885_01371, GCA_000373885_01372, GCA_000373885_01373, GCA_000373885_03322, GCA_000373885_03323, GCA_000373885_03324, GCA_000373885_03325, GCA_000373885_03326, GCA_000373885_03949, GCA_000373885_03950, GCA_000373885_03951, GCA_000373885_03952, GCA_000373885_03963, GCA_000373885_03964, GCA_000373885_03967, GCA_000373885_03968, GCA_000373885_03969, GCA_000373885_03970, GCA_000373885_03971, GCA_000373885_03972, GCA_000373885_03974, GCA_000373885_03975, GCA_000373885_03976
Mostly uncharacterized, incl. DEDD transposase family, and Copper ion binding: GCA_000373885_01371, GCA_000373885_01372, GCA_000373885_01373, GCA_000373885_03322, GCA_000373885_03323, GCA_000373885_03324, GCA_000373885_03325, GCA_000373885_03326, GCA_000373885_03949, GCA_000373885_03950, GCA_000373885_03951, GCA_000373885_03952
Mixed, incl. DEDD transposase family, and Transposase sub-family: GCA_000373885_01371, GCA_000373885_01372, GCA_000373885_01373, GCA_000373885_03326, GCA_000373885_03952
Mixed, incl. DDE transposase sub-family, and PPIC-type PPIASE domain: GCA_000373885_03963, GCA_000373885_03964, GCA_000373885_03967, GCA_000373885_03968, GCA_000373885_03969, GCA_000373885_03970, GCA_000373885_03971, GCA_000373885_03972, GCA_000373885_03974, GCA_000373885_03975, GCA_000373885_03976
Mixed, incl. PPIC-type PPIASE domain, and Carbohydrate binding domain: GCA_000373885_03967, GCA_000373885_03968, GCA_000373885_03969, GCA_000373885_03970, GCA_000373885_03971, GCA_000373885_03972
Mixed, incl. HxlR-like helix-turn-helix, and FecCD transport family: YclQ, GCA_000373885_00316, FhuC, FeuC, YfiZ, FecD, YtcD, GCA_000373885_00551, GCA_000373885_00552, fecE, YfhA, FeuB, FhuD, ndoA, HxlR_2, C3R19_21325, EcsA_3, GCA_000373885_02624, C3R19_21310, C3R19_21305, GCA_000373885_02805, YybR_2, C3R19_19445, C3R19_19450, HadI_2, C3R19_19460, FldC, BchL, C3R19_23590, GCA_000373885_04643, GCA_000373885_04645, GCA_000373885_04646, GCA_000373885_04922, GCA_000373885_04923, GCA_000373885_04924, HxlR_3, GCA_000373885_05128
Mixed, incl. FecCD transport family, and Anaerobic glutamate catabolic process: YclQ, GCA_000373885_00316, FhuC, FeuC, YfiZ, FecD, fecE, YfhA, FeuB, FhuD, C3R19_21325, EcsA_3, GCA_000373885_02624, C3R19_21310, C3R19_21305, C3R19_19445, C3R19_19450, HadI_2, C3R19_19460, FldC, BchL, C3R19_23590
